# Serine palmitoyltransferase 1

Organism: Drosophila melanogaster

## Reactions catalysed
Palmityl-CoA + L-Serine => 3-Dehydrosphinganine + Carbon dioxide

## Subunits
LD36009p (lace, UniProt Q9V3F2), EC 2.3.1.50
RE58623p (Spt-I, UniProt Q6NR46), EC 2.3.1.50